Pathway: Amphetamine addiction - Myotis myotis (greater mouse-eared bat)
KEGG pathway mmyo05031
Organism: Myotis myotis (greater mouse-eared bat) (Eukaryotes > Animals > Mammals > Chiroptera)
The steps and any description are KEGG's general ones. This genome's genes are matched to them by orthology.
Class: Human Diseases > Substance dependence

Interactions and regulation (reference wiring, genes placed by orthology):
- Dopamine activates DRD1.
- Amfetamine (INN) inhibits MAOB/118653905 [MAO].
- PRKCA/PRKCB/PRKCG activates SLC6A3.
- SLC6A3 binds STX1A.
- L-Glutamate activates GRIN1 group (GRIN1, GRIN2A, GRIN2B, GRIN2C, GRIN2D, GRIN3A, GRIN3B) and GRIA1 group (GRIA1, GRIA2, GRIA3, GRIA4).
- Calcium cation binds CALM3 group (CALM3, CALML4, CALML6, CALM1, CALM2, 118658241 [CALM], 118664770 [CALM], 118665751 [CALM], 118672571 [CALM], 118677428 [CALM]).
- CALM3 group activates CAMK2D group (CAMK2D, CAMK2A, CAMK2B, CAMK2G, CAMK4).
- CAMK2D group activates CREB1 group (CREB1, ATF2, ATF4, CREB3L3, CREB3L1, CREB3L2, CREB3, CREB3L4, CREB5, ATF6B, 118666845 [ATF4]).
- CREB1 group induces expression of PDYN, ARC and FOS.
- Amfetamine (INN) activates TH.
- Amfetamine (INN) activates CAMK2A group (CAMK2D, CAMK2A, CAMK2B, CAMK2G).
- CAMK2A group activates SLC6A3.
- DRD1 activates GNAS/118663143 [GNAS].
- GNAS/118663143 [GNAS] activates ADCY5.
- ADCY5 activates 3',5'-Cyclic AMP.
- 3',5'-Cyclic AMP activates PRKACA/PRKACB.
- PRKACA/PRKACB activates GRIA1 group, GRIN1 group and CACNA1C/CACNA1D by phosphorylation.
- PPP1R1B inhibits PPP1CA group (PPP1CA, PPP1CB, PPP1CC, 118666814 [PPP1C]).
- PPP1CA group inhibits CREB1 group by dephosphorylation.
- CALM3 group activates PPP3CC group (PPP3CC, PPP3CB, PPP3CA, PPP3R2, PPP3R1).
- CREB1 group induces expression of FOSB.
- FOSB binds JUN, SIRT1 and HDAC2 group (HDAC2, HDAC1, 118664991 [HDAC1_2], 118665982 [HDAC1_2]).
- FOSB represses expression of FOS.
- SIRT1 represses expression of FOS.
- HDAC2 group represses expression of FOS.

Genes:
- 118653905: amine oxidase [flavin-containing] A-like [K00274; EC 1.4.3.4]
- MAOB (118654668): amine oxidase [flavin-containing] B [K00274; EC 1.4.3.4]
- TH (118659614): tyrosine 3-monooxygenase [K00501; EC 1.14.16.2]
- DDC (118665896): aromatic-L-amino-acid decarboxylase isoform X1 [K01593; EC 4.1.1.28, 4.1.1.105]
- CALM3 (118652797): calmodulin-3 [K02183]
- CALML4 (118654466): calmodulin-like protein 4 isoform X1 [K02183]
- CALML6 (118655601): calmodulin-like protein 6 [K02183]
- 118658241: neo-calmodulin-like [K02183]
- CALM1 (118659208): calmodulin-1 [K02183]
- 118664770: calmodulin-like protein 5 [K02183]
- 118665751: calmodulin-alpha-like isoform X1 [K02183]
- CALM2 (118669030): calmodulin-2 [K02183]
- 118672571: LOW QUALITY PROTEIN: calmodulin-like protein 3 [K02183]
- 118677428: calmodulin-like [K02183]
- PRKCA (118671569): protein kinase C alpha type isoform X1 [K02677; EC 2.7.11.13]
- DRD1 (118658066): dopamine receptor D1 [K04144]
- PRKACA (118652717): cAMP-dependent protein kinase catalytic subunit alpha [K04345; EC 2.7.11.11]
- PRKACB (118675444): cAMP-dependent protein kinase catalytic subunit beta isoform X1 [K04345; EC 2.7.11.11]
- PPP3CC (118658346): serine/threonine-protein phosphatase 2B catalytic subunit gamma isoform isoform X1 [K04348; EC 3.1.3.16]
- PPP3CB (118670147): serine/threonine-protein phosphatase 2B catalytic subunit beta isoform isoform X1 [K04348; EC 3.1.3.16]
- PPP3CA (118671846): serine/threonine-protein phosphatase 2B catalytic subunit alpha isoform isoform X1 [K04348; EC 3.1.3.16]
- ATF4 (118649462): cyclic AMP-dependent transcription factor ATF-4 [K04374]
- 118666845: cyclic AMP-dependent transcription factor ATF-4-like [K04374]
- FOS (118658230): proto-oncogene c-Fos [K04379]
- JUN (118676104): transcription factor AP-1 [K04448]
- ATF2 (118661230): cyclic AMP-dependent transcription factor ATF-2 isoform X1 [K04450]
- CAMK2D (118652970): calcium/calmodulin-dependent protein kinase type II subunit delta isoform X1 [K04515; EC 2.7.11.17]
- CAMK2A (118658714): calcium/calmodulin-dependent protein kinase type II subunit alpha isoform X1 [K04515; EC 2.7.11.17]
- CAMK2B (118665863): calcium/calmodulin-dependent protein kinase type II subunit beta isoform X1 [K04515; EC 2.7.11.17]
- CAMK2G (118670159): calcium/calmodulin-dependent protein kinase type II subunit gamma isoform X1 [K04515; EC 2.7.11.17]
- STX1A (118655845): syntaxin-1A [K04560]
- GNAS (118662565): guanine nucleotide-binding protein G(s) subunit alpha isoforms XLas isoform X1 [K04632]
- 118663143: neuroendocrine secretory protein 55-like [K04632]
- CACNA1C (118652154): voltage-dependent L-type calcium channel subunit alpha-1C isoform X1 [K04850]
- CACNA1D (118667975): LOW QUALITY PROTEIN: voltage-dependent L-type calcium channel subunit alpha-1D [K04851]
- SLC6A3 (118657033): sodium-dependent dopamine transporter [K05036]
- GRIA1 (118658054): glutamate receptor 1 isoform X1 [K05197]
- GRIA2 (118659034): glutamate receptor 2 isoform X1 [K05198]
- GRIA3 (118654168): glutamate receptor 3 isoform X1 [K05199]
- GRIA4 (118664389): glutamate receptor 4 isoform X1 [K05200]
- GRIN1 (118655320): glutamate receptor ionotropic, NMDA 1 isoform X1 [K05208]
- GRIN2A (118656558): glutamate receptor ionotropic, NMDA 2A [K05209]
- GRIN2B (118652139): glutamate receptor ionotropic, NMDA 2B [K05210]
- GRIN2C (118672228): glutamate receptor ionotropic, NMDA 2C isoform X1 [K05211]
- GRIN2D (118657505): glutamate receptor ionotropic, NMDA 2D [K05212]
- GRIN3A (118667233): glutamate receptor ionotropic, NMDA 3A [K05213]
- GRIN3B (118658087): glutamate receptor ionotropic, NMDA 3B [K05214]
- CAMK4 (118656630): calcium/calmodulin-dependent protein kinase type IV [K05869; EC 2.7.11.17]
- CREB1 (118661646): cyclic AMP-responsive element-binding protein 1 isoform X1 [K05870]
- HDAC2 (118660079): histone deacetylase 2 isoform X1 [K06067; EC 3.5.1.98]
- 118664991: histone deacetylase 2-like [K06067; EC 3.5.1.98]
- 118665982: LOW QUALITY PROTEIN: histone deacetylase 1-like [K06067; EC 3.5.1.98]
- HDAC1 (118676336): histone deacetylase 1 isoform X1 [K06067; EC 3.5.1.98]
- PPP3R2 (118667234): calcineurin subunit B type 2 [K06268]
- PPP3R1 (118668920): calcineurin subunit B type 1 isoform X1 [K06268]
- PPP1CA (118665223): serine/threonine-protein phosphatase PP1-alpha catalytic subunit [K06269; EC 3.1.3.16]
- 118666814: serine/threonine-protein phosphatase PP1-gamma catalytic subunit A-like [K06269; EC 3.1.3.16]
- PPP1CB (118669147): serine/threonine-protein phosphatase PP1-beta catalytic subunit isoform X1 [K06269; EC 3.1.3.16]
- PPP1CC (118678222): serine/threonine-protein phosphatase PP1-gamma catalytic subunit [K06269; EC 3.1.3.16]
- ADCY5 (118676734): adenylate cyclase type 5 isoform X1 [K08045; EC 4.6.1.1]
- SLC18A1 (118658601): MFS transporter, DHA1 family, solute carrier family 18 (vesicular amine transporter), member A1/2 [K08155]
- SLC18A2 (118669705): MFS transporter, DHA1 family, solute carrier family 18 (vesicular amine transporter), member A1/2 [K08155]
- FOSB (118674296): protein fosB [K09029]
- CREB5 (118666077): cyclic AMP-responsive element-binding protein 5 isoform X1 [K09047]
- CREB3L3 (118658839): cyclic AMP-responsive element-binding protein 3-like protein 3 isoform X1 [K09048]
- CREB3L1 (118665089): cyclic AMP-responsive element-binding protein 3-like protein 1 [K09048]
- CREB3L2 (118666355): cyclic AMP-responsive element-binding protein 3-like protein 2 [K09048]
- CREB3 (118667339): cyclic AMP-responsive element-binding protein 3 isoform X1 [K09048]
- CREB3L4 (118673054): cyclic AMP-responsive element-binding protein 3-like protein 4 [K09048]
- ATF6B (118679616): cyclic AMP-dependent transcription factor ATF-6 beta [K09049]
- SIRT1 (118670064): NAD-dependent protein deacetylase sirtuin-1 isoform X1 [K11411; EC 2.3.1.286]
- PPP1R1B (118672361): protein phosphatase 1 regulatory subunit 1B [K15494]
- PDYN (118663300): proenkephalin-B [K15840]
- ARC (118670582): activity-regulated cytoskeleton-associated protein [K15867]
- PRKCB (118655815): protein kinase C beta type isoform X1 [K19662; EC 2.7.11.13]
- PRKCG (118660957): protein kinase C gamma type [K19663; EC 2.7.11.13]
